MapMan bin: Protein biosynthesis > translation elongation > eEF2 mRNA-translocation factor activity > regulatory eEF2 diphthamide-modification > diphthine amidation accessory protein (DPH7)
Species: Vaccinium macrocarpon
Database: MapMan bin assignment (PLAZA 5.0)
Identifier: 17.5.2.2.7
Parent bin: Protein biosynthesis > translation elongation > eEF2 mRNA-translocation factor activity > regulatory eEF2 diphthamide-modification

Genes assigned to this bin (1):
- vmacro16625
